Oxidative phosphorylation - Candidatus Nanohalococcus occultus
KEGG pathway nocc00190
Organism: Candidatus Nanohalococcus occultus (Prokaryotes > Archaea > Nanohalarchaeota > Nanohalococcus)
Genes are placed on KEGG's reference pathway by orthology. The organism may not use every step.
Only part of this genome's gene assignments is listed here.
Class: Metabolism > Energy metabolism

Genes:
- ppa (SVXNc_0778): inorganic pyrophosphatase [K01507; EC 3.6.1.1]
- ntpA (SVXNc_0676): V/A-type H+/Na+-transporting ATPase subunit A [K02117; EC 7.1.2.2, 7.2.2.1]
- ntpB (SVXNc_0675): V/A-type H+/Na+-transporting ATPase subunit B [K02118]
- ntpD (SVXNc_0673): V/A-type H+/Na+-transporting ATPase subunit D [K02120]
- ntpE (SVXNc_0679): V/A-type H+/Na+-transporting ATPase subunit E [K02121]
- ntpF (SVXNc_0677): V/A-type H+/Na+-transporting ATPase subunit F [K02122]
- ntpI (SVXNc_0681): V/A-type H+/Na+-transporting ATPase subunit I [K02123]
- ntpK (SVXNc_0680): V/A-type H+/Na+-transporting ATPase subunit K [K02124]

Modules complete in this genome:
- V/A-type ATPase, prokaryotes (M00159)
